AMP biosynthesis via salvage pathway in Brumimicrobium salinarum

Class: Purine metabolism. Proteins placed by automatic annotation (unreviewed entries).

Sub-pathway: AMP from ADP
Step 1 of 1: adenylate kinase (EC 2.7.4.3). Genes: adk (CW751_11885, A0A2I0R0Z0)
  AMP + ATP = 2 ADP [RHEA:12973]
